Organism: Brachypodium distachyon
Source: MapMan bin assignment (PLAZA 5.0)

Genes assigned to this bin (3):
- LOC100823819 (adenine phosphoribosyltransferase 1)
- LOC100827842 (adenine phosphoribosyltransferase 2)
- LOC100825126 (adenine phosphoribosyltransferase 4)

MapMan bin: Nucleotide metabolism > purines > salvage pathway > adenine phosphoribosyltransferase
Identifier: 6.1.3.1
Parent bin: Nucleotide metabolism > purines > salvage pathway
